Organism: Mus musculus (translated from human by orthology)

Regulation collected from pathway and interaction resources:
1. Signalling regulators without a cited paper, each activates [this gene product]: Jun [Wang]
2. Jun (Transcription factor Jun) induces transcription of [this gene product] [DoRothEA-A, ExTRI, GEREDB, HTRI, HTRIdb, TRRUST, DoRothEA confidence A; PMID 12737630, 16008525, 20180943, 20194533]

Target: Cyp2j9
Identifier: Q924D1